Pathway: Degradation of flavonoids - Mucisphaera calidilacus
KEGG pathway mcad00946
Organism: Mucisphaera calidilacus (Prokaryotes > Bacteria > Planctomycetota > Mucisphaera)
Derived from the reference map by orthology, which does not show that the pathway is active here.
Class: Metabolism > Biosynthesis of other secondary metabolites

Reactions:
* Daidzin => Daidzein. Daidzin + H2O <=> Daidzein + beta-D-Glucose (R13051, EC 3.2.1.21). Catalysed by beta-glucosidase: xyl3A (Pan265_18940); beta-glucosidase: bglA (Pan265_13620).
* Genistin => Genistein. Genistin + H2O <=> Genistein + beta-D-Glucose (R13052, EC 3.2.1.21). Catalysed by beta-glucosidase: xyl3A; beta-glucosidase: bglA.
* Rutin => Isoquercitrin. Rutin + H2O <=> Isoquercitrin + beta-L-Rhamnose (R13063, EC 3.2.1.40). Catalysed by alpha-L-rhamnosidase: Pan265_13060.
* Isoquercitrin => Quercetin. Isoquercitrin + H2O <=> Quercetin + beta-D-Glucose (R13065, EC 3.2.1.21). Catalysed by beta-glucosidase: xyl3A; beta-glucosidase: bglA.
* Naringin => Naringenin 7-O-beta-D-glucoside. Naringin + H2O <=> Naringenin 7-O-beta-D-glucoside + beta-L-Rhamnose (R13064, EC 3.2.1.40). Catalysed by alpha-L-rhamnosidase: Pan265_13060.
* Naringenin 7-O-beta-D-glucoside => Naringenin. Naringenin 7-O-beta-D-glucoside + H2O <=> Naringenin + beta-D-Glucose (R13081, EC 3.2.1.21). Catalysed by beta-glucosidase: xyl3A; beta-glucosidase: bglA.
